One subsystem of Gut microbiome atlas model msp_0406, a genome-scale metabolic model of unclassified Veillonellaceae (metagenomic species pangenome msp_0406): 34 reactions.
The model file names no subsystems; reactions are grouped by the subsystem or pathway that their identifiers have in BiGG, VMH, KEGG or MetaCyc, so a group may be only a fragment of its pathway.

1. serine O-acetyltransferase, EC 2.3.1.30
   Acetyl-CoA + L-Serine -> CoA + O-Acetyl-L-serine  (cytosol)

2. O3-Acetyl-L-serine acetate-lyase (adding hydrogen sulfide), EC 2.5.1.47, 2.5.1.65, 4.2.99.8
   H2S + O-Acetyl-L-serine -> Acetate + H+ + L-Cysteine  (cytosol)

3. O-Acetyl-L-homoserine succinate-lyase (adding cysteine), EC 2.5.1.49, 4.2.99.9
   L-Cysteine + O-Acetyl-L-homoserine <-> Acetate + Cystathionine  (cytosol)

4. L-Cysteine L-homocysteine-lyase (deaminating), EC 4.1.99.1, 4.4.1.1, 4.4.1.8
   H2O + L-Cysteine -> NH3 + Pyruvate + H2S  (cytosol)

5. L-Cystine Lysteine-lyase (deaminating), EC 4.4.1.1, 4.4.1.8
   H2O + L-Cystine <-> NH3 + Pyruvate + Thiocysteine  (cytosol)

6. 3-sulfolactate bisulfite-lyase, EC 4.4.1.24
   3-Sulfolactate <-> Pyruvate + Sulfite  (cytosol)

7. O-Acetyl-L-homoserine acetate-lyase (adding methanethiol), EC 2.5.1.49, 4.2.99.8, 4.2.99.10
   H2S + O-Acetyl-L-homoserine -> Acetate + H+ + Homocysteine  (cytosol)

8. S-Adenosyl-L-homocysteine hydrolase, EC 3.3.1.1
   Adenosine + Homocysteine -> H2O + S-Adenosyl-homocysteine  (cytosol)

9. S-Adenosyl-L-homocysteine homocysteinylribohydrolase, EC 3.2.2.9
   H2O + S-Adenosyl-homocysteine <-> Adenine + S-Ribosylhomocysteine  (cytosol)

10. 5'-Methylthioadenosine:orthophosphate, EC 2.4.2.28
   Phosphate + H+ + 5-Methylthioadenosine <-> Adenine + methylthioribose-1-phosphate  (cytosol)

11. 5-Methylthio-5-deoxy-D-ribose-1-phosphate ketol-isomerase, EC 5.3.1.23
   methylthioribose-1-phosphate <-> methylthioribulose-1-phosphate  (cytosol)

12. S-Methyl-5-thio-D-ribulose-1-phosphate hydro-lyase, EC 4.2.1.109
   methylthioribulose-1-phosphate -> H2O + 2,3-diketo5-methylthio-1-phosphopentane  (cytosol)

13. 5-Methyltetrahydrofolate:L-homocysteine S-methyltransferase, EC 2.1.1.13, 2.1.1.14
   5-Methyltetrahydrofolate + Homocysteine -> L-Methionine + Tetrahydrofolate  (cytosol)

14. ATP:L-methione S-adenosyltransferase, EC 2.5.1.6
   H2O + ATP + L-Methionine <-> Phosphate + PPi + S-Adenosyl-L-methionine  (cytosol)

15. S-Adenosyl-L-methionine carboxy-lyase, EC 4.1.1.50
   S-Adenosyl-L-methionine + H+ -> CO2 + S-Adenosylmethioninamine  (cytosol)

16. S-Adenosylmethioninamine:putrescine 3-aminopropyltransferase, EC 2.5.1.16
   Putrescine + S-Adenosylmethioninamine -> H+ + 5-Methylthioadenosine + Spermidine  (cytosol)

17. S-Adenosylmethioninamine:putrescine 3-aminopropyltransferase, EC 2.5.1.16, 2.5.1.22
   Spermidine + S-Adenosylmethioninamine -> H+ + 5-Methylthioadenosine + Spermine  (cytosol)

18. L-Methionine methanethiol-lyase (deaminating), EC 4.4.1.11
   H2O + L-Methionine <-> NH3 + 2-Oxobutyrate + MTTL  (cytosol)

19. 2-keto-4-methylthiobutyrate transamination, EC 2.6.1.5, 2.6.1.57
   L-Glutamate + 4-methylthio 2-oxobutyrate <-> 2-Oxoglutarate + L-Methionine  (cytosol)

20. L-Cysteine:2-oxoglutarate aminotransferase, EC 2.6.1.3, 2.6.1.1
   2-Oxoglutarate + L-Cysteine <-> L-Glutamate + Mercaptopyruvate  (cytosol)

21. L-Cysteate:2-oxoglutarate aminotransferase, EC 2.6.1.1
   2-Oxoglutarate + L-Cysteate <-> L-Glutamate + 3-Sulfopyruvate  (cytosol)

22. 3-Sulfino-L-alanine:2-oxoglutarate aminotransferase, EC 2.6.1.1
   L-Glutamate + 3-Sulfinopyruvate -> 2-Oxoglutarate + 3-Sulfinoalanine  (cytosol)

23. 3-Mercaptolactate:NAD+ oxidoreductase, EC 1.1.1.27
   NADH + H+ + Mercaptopyruvate -> NAD + 3-Mercaptolactate  (cytosol)

24. 5-Methyltetrahydropteroyltri-L-glutamate:L-homocysteine, EC 2.1.1.14
   5-Methyltetrahydropteroyltri-L-glutamate + Homocysteine -> L-Methionine + Tetrahydropteroyltri-L-glutamate  (cytosol)

25. O-Succinyl-L-homoserine succinate-lyase (adding cysteine), EC 2.5.1.48, 4.2.99.9, 2.5.1.-
   H2S + O-Succinyl-L-homoserine -> Succinate + H+ + Homocysteine  (cytosol)

26. L-Cysteine:oxygen oxidoreductase, EC 1.13.11.20
   O2 + L-Cysteine -> H+ + 3-Sulfinoalanine  (cytosol)

27. L-Serine hydro-lyase (deaminating), EC 4.3.1.17
   L-Serine <-> H2O + Dehydroalanine  (cytosol)

28. Acetyl-CoA:L-homoserine O-acetyltransferase, EC 2.3.1.31
   Acetyl-CoA + L-Homoserine -> CoA + O-Acetyl-L-homoserine  (cytosol)

29. O-Acetyl-L-homoserine acetate-lyase (adding methanethiol), EC 2.5.1.49
   H2S2O3 + O-Acetyl-L-homoserine + trdrd -> Acetate + Sulfite + Homocysteine + trdox  (cytosol)

30. Succinyl-CoA:L-homoserine O-succinyltransferase, EC 2.3.1.46
   Succinyl-CoA + L-Homoserine -> CoA + O-Succinyl-L-homoserine  (cytosol)

31. O-Succinyl-L-homoserine succinate-lyase (adding cysteine), EC 2.5.1.48, 4.2.99.9
   H2O + O-Succinyl-L-homoserine -> NH3 + Succinate + H+ + 2-Oxobutyrate  (cytosol)

32. D-Cysteine sulfide-lyase (deaminating), EC 4.4.1.15
   H2O + D-Cysteine -> NH3 + Pyruvate + H2S  (cytosol)

33. L-methionine:oxidized-thioredoxin S-oxidoreductase, EC 1.8.4.13, 1.8.4.14
   L-Methionine S-oxide + trdrd -> H2O + L-Methionine + trdox  (cytosol)

34. L-cysteate bisulfite-lyase (deaminating), EC 4.4.1.25
   H2O + L-Cysteate -> NH3 + Pyruvate + Sulfite  (cytosol)

Subsystem: Cysteine and methionine metabolism